AGORA2 Cutibacterium acnes ERR2221336: Vitamin B6 metabolism
Organism: Cutibacterium acnes ERR2221336
8 reactions and 7 genes.

reaction | equation | compartment | EC | gene rule | PMID
E4PD: Erythrose 4-phosphate dehydrogenase | D-Erythrose 4-phosphate + H2O + NAD+ ⇌ 4-Phospho-D-erythronate + 2 H+ + NADH | cytosol | 1.2.1.72 | ERR2221336.contigs.RAST.CDS.2146 | -
PLPS: Pyridoxine biosynthesis glutamine amidotransferase | Glyceraldehyde 3-phosphate + L-glutamine + D-ribulose 5-phosphate(2-) → L-glutamate + 3 H2O + H+ + phosphate + Pyridoxal 5-phosphate | cytosol | 2.4.2.- | ERR2221336.contigs.RAST.CDS.2027 or ERR2221336.contigs.RAST.CDS.2028 | -
OHPBAT: O-Phospho-4-hydroxy-L-threonine:2-oxoglutarate aminotransferase | L-glutamate + 2-Oxo-3-hydroxy-4-phosphobutanoate ⇌ 2-Oxoglutarate + O-Phospho-4-hydroxy-L-threonine | cytosol | 2.6.1.52 | ERR2221336.contigs.RAST.CDS.941 | -
4HTHRS: 4-Hydroxy-L-threonine synthase | H2O + O-Phospho-4-hydroxy-L-threonine → 4-Hydroxy-L-threonine + phosphate | cytosol | 4.2.3.1 | ERR2221336.contigs.RAST.CDS.1726 | -
PHTHRDH: NAD-dependent threonine 4-phosphate dehydrogenase | NAD+ + O-Phospho-4-hydroxy-L-threonine ⇌ 2-Amino-3-oxo-4-phosphonooxybutyrate + H+ + NADH | cytosol | 1.1.1.262 | ERR2221336.contigs.RAST.CDS.1140 | -
PYDAMK: Pyridoxamine Kinase | ATP + Pyridoxamine → ADP + H+ + Pyridoxamine 5-phosphate | cytosol | 2.7.1.35 | ERR2221336.contigs.RAST.CDS.1761 | -
PYDXK: Pyridoxal Kinase | ATP + Pyridoxal → ADP + H+ + Pyridoxal 5-phosphate | cytosol | 2.7.1.35 | ERR2221336.contigs.RAST.CDS.1761 | -
PYDXNK: Pyridoxine Kinase | ATP + Pyridoxine → ADP + H+ + Pyridoxine 5-phosphate | cytosol | 2.7.1.35 | ERR2221336.contigs.RAST.CDS.1761 | -

Genes: ERR2221336.contigs.RAST.CDS.1726, ERR2221336.contigs.RAST.CDS.2146, ERR2221336.contigs.RAST.CDS.941, ERR2221336.contigs.RAST.CDS.1140, ERR2221336.contigs.RAST.CDS.2027, ERR2221336.contigs.RAST.CDS.2028, ERR2221336.contigs.RAST.CDS.1761